Organism: Hoskinsella hominis. Proteins placed by automatic annotation (unreviewed entries).

Member: tRNA (guanine(46)-N(7))-methyltransferase (EC 2.1.1.33). Genes: trmB (H9Q80_17800, A0A7G9GMP0)
  guanosine(46) in tRNA + S-adenosyl-L-methionine = N(7)-methylguanosine(46) in tRNA + S-adenosyl-L-homocysteine [RHEA:42708]

Pathway: N(7)-methylguanine-tRNA biosynthesis (trna modification) in Hoskinsella hominis.
